LPS core biosynthesis in Rhodosalinus sediminis

Class: Bacterial outer membrane biogenesis. Proteins placed by automatic annotation (unreviewed entries).

Member: lipid IVA 3-deoxy-D-manno-octulosonic acid transferase (EC 2.4.99.12). Genes: DRV84_13980 (A0A3D9BLB2), DRV84_11870 (A0A3D9BPF9)
  lipid IVA (E. coli) + CMP-3-deoxy-beta-D-manno-octulosonate = alpha-Kdo-(2->6)-lipid IVA (E. coli) + CMP + H(+) [RHEA:28066]
